Methylglyoxal degradation in Gallibacterium genomosp. 2

Class: Secondary metabolite metabolism. Proteins placed by automatic annotation (unreviewed entries).

Sub-pathway: (R)-lactate from methylglyoxal
Step 1 of 2: lactoylglutathione lyase (EC 4.4.1.5). Genes: P375_03460 (A0A0A2XRF6)
  (R)-S-lactoylglutathione = methylglyoxal + glutathione [RHEA:19069]
Step 2 of 2: hydroxyacylglutathione hydrolase (EC 3.1.2.6). Genes: gloB (P375_10065, A0A0A2XHF1)
  an S-(2-hydroxyacyl)glutathione + H2O = a 2-hydroxy carboxylate + glutathione + H(+) [RHEA:21864]
